Dusp4
Organism: Mus musculus (translated from human by orthology)
Modification: phosphorylation
Evidence: text mining, prediction, high-throughput screens or automatic expansion of pathway diagrams; not curated as such by hand; the effect may be indirect
Protein name: Dual specificity protein phosphatase 4

Proteins and sites reported downstream:
- Mapk7: Thr219 [Reactome]; Tyr221 [Reactome]
- Mapkapk2: Thr320 [REACH; PMID 26184564]